Tslig2
Organism: Rattus norvegicus (translated from human by orthology)
Evidence: text mining, prediction, high-throughput screens or automatic expansion of pathway diagrams; not curated as such by hand
Identifier: Q5RJT0
Protein name: tRNA splicing ligase complex subunit 2

Text-mined or predicted regulation:
Egf acts on Tslig2 [BEL-Large-Corpus; PMID 17081983]
Transcription factors without a cited paper, each regulates transcription of Tslig2: A0A8I5ZMQ8, Egr1, Ets1, Gata3, Runx1 [PAZAR, DoRothEA confidence D]
Phosphorylation at Ser189 by Egf [BEL-Large-Corpus; PMID 17081983]
Phosphorylation at Ser193 by Egf [BEL-Large-Corpus; PMID 17081983]